Lipoprotein biosynthesis (diacylglyceryl transfer) in Roseovarius azorensis

Class: Protein modification. Proteins placed by automatic annotation (unreviewed entries).

Member: phosphatidylglycerol--prolipoprotein diacylglyceryl transferase (EC 2.5.1.145). Genes: lgt (SAMN05443999_102171, A0A1H7JIN0), lgt (SAMN05443999_107159, A0A1H7SKI4)
  L-cysteinyl-[prolipoprotein] + a 1,2-diacyl-sn-glycero-3-phospho-(1'-sn-glycerol) = an S-1,2-diacyl-sn-glyceryl-L-cysteinyl-[prolipoprotein] + sn-glycerol 1-phosphate + H(+) [RHEA:56712]
